Protein lipoylation via exogenous pathway in Paenibacillus rigui

Class: Protein modification. Proteins placed by automatic annotation (unreviewed entries).

Sub-pathway: protein N(6)-(lipoyl)lysine from lipoate
Step 1 of 2: lipoate--protein ligase (EC 6.3.1.20). Genes: CF651_00810 (A0A229UWJ1)
  L-lysyl-[lipoyl-carrier protein] + (R)-lipoate + ATP = N(6)-[(R)-lipoyl]-L-lysyl-[lipoyl-carrier protein] + AMP + diphosphate + H(+) [RHEA:49288]
